FMN biosynthesis in Hydrogenophaga crocea

Class: Cofactor biosynthesis. Proteins placed by automatic annotation (unreviewed entries).

Sub-pathway: FMN from riboflavin (ATP route)
Step 1 of 1: riboflavin kinase (EC 2.7.1.26); FAD synthase (EC 2.7.7.2). Genes: G9Q37_11765 (A0A6G8IHZ6)
  riboflavin + ATP = FMN + ADP + H(+) [RHEA:14357]
  FMN + ATP + H(+) = FAD + diphosphate [RHEA:17237]
